Aeromonas_bestiarum_S24_bc24_testmultiplegenomes (TheMEMOLab/SalmonMicrobialGenomeAtlas_SMGA): Propanoate metabolism
Organism: Aeromonas bestiarum
10 reactions and 15 genes.
The model file names no subsystems; reactions are grouped by the subsystem or pathway that their identifiers have in BiGG, VMH, KEGG or MetaCyc, so a group may be only a fragment of its pathway.

reaction | equation | compartment | EC | gene rule | PMID
R_rxn00289: 2S 3R 3 hydroxybutane 1 2 3 tricarboxylate pyruvate lyase succinate forming | Methylisocitrate <=> Pyruvate + Succinate | cytosol | 4.1.3.30 | Aeromonas_bestiarum_S24_bc24__testmultiplegenomes.RAST.CDS.2864 | -
R_rxn00675: Propionyladenylate CoA propionyltransferase | CoA + Propinol adenylate => H+ + AMP + Propanoyl-CoA | cytosol | 6.2.1.1, 6.2.1.17 | Aeromonas_bestiarum_S24_bc24__testmultiplegenomes.RAST.CDS.1653 or Aeromonas_bestiarum_S24_bc24__testmultiplegenomes.RAST.CDS.1654 or Aeromonas_bestiarum_S24_bc24__testmultiplegenomes.RAST.CDS.1655 | -
R_rxn00670: propanoyl CoA phosphate propanoyltransferase | Phosphate + Propanoyl-CoA <=> CoA + Propanoyl phosphate | cytosol | 2.3.1.-, 2.3.1.222, 2.3.1.8 | Aeromonas_bestiarum_S24_bc24__testmultiplegenomes.RAST.CDS.4297 | -
R_rxn00679: propanoyl CoA oxaloacetate C propanoyltransferase thioester hydrolysing 1 carboxyethyl forming | H2O + Oxaloacetate + Propanoyl-CoA => H+ + CoA + 2-Methylcitrate | cytosol | 2.3.3.5, 4.1.3.31 | Aeromonas_bestiarum_S24_bc24__testmultiplegenomes.RAST.CDS.2863 | -
R_rxn03060: 2 Hydroxybutane 1 2 3 tricarboxylate hydro lyase | 2-Methylcitrate <=> H2O + Cis-2-Methylaconitate | cytosol | 4.2.1.79 | Aeromonas_bestiarum_S24_bc24__testmultiplegenomes.RAST.CDS.2861 | -
R_rxn03061: 2S 3R 3 Hydroxybutane 1 2 3 tricarboxylate hydro lyase | Methylisocitrate <=> H2O + Cis-2-Methylaconitate | cytosol | 4.2.1.99 | Aeromonas_bestiarum_S24_bc24__testmultiplegenomes.RAST.CDS.1131 | -
R_rxn04794: propanoyl CoA formate C propanoyltransferase | CoA + 2-Oxobutanoate <=> Formate + Propanoyl-CoA | cytosol | 2.3.1.-, 2.3.1.54 | Aeromonas_bestiarum_S24_bc24__testmultiplegenomes.RAST.CDS.2636 or Aeromonas_bestiarum_S24_bc24__testmultiplegenomes.RAST.CDS.2137 | -
R_rxn00748: glycerone phosphate phosphate lyase methylglyoxal forming | Dihydroxyacetone phosphate => Phosphate + Methylglyoxal | cytosol | 4.2.3.3 | Aeromonas_bestiarum_S24_bc24__testmultiplegenomes.RAST.CDS.1155 | -
R_rxn01832: R02528 | H+ + NADPH + Methylglyoxal <=> NADP+ + Acetol cytosol | cytosol | 1.1.1.- | Aeromonas_bestiarum_S24_bc24__testmultiplegenomes.RAST.CDS.868 or Aeromonas_bestiarum_S24_bc24__testmultiplegenomes.RAST.CDS.193 | -
R_rxn01710: Propane 1 3 diol NAD plus 1 oxidoreductase | H+ + NADH + Propanal <=> NAD+ + 1-Propanol | cytosol | 1.1.1.1, 1.1.1.202 | Aeromonas_bestiarum_S24_bc24__testmultiplegenomes.RAST.CDS.2450 or Aeromonas_bestiarum_S24_bc24__testmultiplegenomes.RAST.CDS.3614 | -

Genes: Aeromonas_bestiarum_S24_bc24__testmultiplegenomes.RAST.CDS.2864, Aeromonas_bestiarum_S24_bc24__testmultiplegenomes.RAST.CDS.4297, Aeromonas_bestiarum_S24_bc24__testmultiplegenomes.RAST.CDS.1653, Aeromonas_bestiarum_S24_bc24__testmultiplegenomes.RAST.CDS.1654, Aeromonas_bestiarum_S24_bc24__testmultiplegenomes.RAST.CDS.1655, Aeromonas_bestiarum_S24_bc24__testmultiplegenomes.RAST.CDS.2863, Aeromonas_bestiarum_S24_bc24__testmultiplegenomes.RAST.CDS.1155, Aeromonas_bestiarum_S24_bc24__testmultiplegenomes.RAST.CDS.2450, Aeromonas_bestiarum_S24_bc24__testmultiplegenomes.RAST.CDS.3614, Aeromonas_bestiarum_S24_bc24__testmultiplegenomes.RAST.CDS.868, Aeromonas_bestiarum_S24_bc24__testmultiplegenomes.RAST.CDS.193, Aeromonas_bestiarum_S24_bc24__testmultiplegenomes.RAST.CDS.2861, Aeromonas_bestiarum_S24_bc24__testmultiplegenomes.RAST.CDS.1131, Aeromonas_bestiarum_S24_bc24__testmultiplegenomes.RAST.CDS.2636, Aeromonas_bestiarum_S24_bc24__testmultiplegenomes.RAST.CDS.2137